# Predicted complex KLRD1-OSBPL6
Organism: Homo sapiens
Complex Portal accession: CPX-15492

Components:
1. KLRD1 (Natural killer cells antigen CD94, UniProt Q13241)
2. OSBPL6 (Oxysterol-binding protein-related protein 6, UniProt Q9BZF3)

hu.MAP: huMAP3_08017.1
Evidence: machine learning method evidence used in automatic assertion (ECO:0008004)